EMBL GEMs Alcanivorax pacificus W11 5: Folate Metabolism
Organism: Alcanivorax pacificus W11 5
9 reactions and 8 genes.
The model file names no subsystems; reactions are grouped by the subsystem or pathway that their identifiers have in BiGG, VMH, KEGG or MetaCyc, so a group may be only a fragment of its pathway.

1. Glycolaldehyde dehydrogenase, EC 1.2.1.21
   Glycolaldehyde + H2O + Nicotinamide adenine dinucleotide → Glycolate + 2 H+ + Nicotinamide adenine dinucleotide - reduced  (cytosol)
   Genes: WP_008735572.1

2. 2-amino-4-hydroxy-6-hydroxymethyldihydropteridine diphosphokinase
   ATP + 2 Amino 4 hydroxy 6 hydroxymethyl 7 8 dihydropteridine → AMP + H+ + 2 Amino 4 hydroxy 6 hydroxymethyl 7 8 dihydropteridine diphosphate  (cytosol)
   Genes: WP_008733348.1

3. Dihydropteroate synthase, EC 2.5.1.15
   4-Aminobenzoate + 2 Amino 4 hydroxy 6 hydroxymethyl 7 8 dihydropteridine diphosphate → Dihydropteroate + Diphosphate  (cytosol)
   Genes: WP_082027755.1

4. Methylenetetrahydrofolate dehydrogenase (NADP), EC 1.5.1.5
   5,10-Methylenetetrahydrofolate + Nicotinamide adenine dinucleotide phosphate ⇌ 5,10-Methenyltetrahydrofolate + Nicotinamide adenine dinucleotide phosphate - reduced  (cytosol)
   Genes: WP_008735406.1

5. Methenyltetrahydrofolate cyclohydrolase, EC 3.5.4.9
   H2O + 5,10-Methenyltetrahydrofolate ⇌ 10-Formyltetrahydrofolate + H+  (cytosol)
   Genes: WP_008735406.1

6. Formyltetrahydrofolate deformylase, EC 3.5.1.10
   10-Formyltetrahydrofolate + H2O → Formate + H+ + 5,6,7,8-Tetrahydrofolate  (cytosol)
   Genes: WP_008737236.1

7. Tetrahydrofolate aminomethyltransferase, EC 2.1.2.10
   H2O + 5,10-Methenyltetrahydrofolate → 5-Formyltetrahydrofolate + H+  (cytosol)
   Genes: WP_008733452.1

8. Aminomethyltransferase, EC 2.1.2.10
   5-Formyltetrahydrofolate + H+ → H2O + 5,10-Methenyltetrahydrofolate  (cytosol)
   Genes: WP_008740136.1

9. 5 10 methylenetetrahydrofolatereductase  NADPH, EC 1.5.1.20
   2 H+ + 5,10-Methylenetetrahydrofolate + Nicotinamide adenine dinucleotide phosphate - reduced → 5-Methyltetrahydrofolate + Nicotinamide adenine dinucleotide phosphate  (cytosol)
   Genes: WP_008739192.1

Genes: WP_082027755.1, WP_008740136.1, WP_008737236.1, WP_008735572.1, WP_008733348.1, WP_008735406.1, WP_008739192.1, WP_008733452.1